phylloquinol biosynthesis

Organism: Oryza punctata
Source: OpunctataCyc enzyme list, placed on PMN pathways by enzyme name (computationally predicted pathway/genome database)

Reaction steps:
1. 1,4-dihydroxy-2-naphthoate + an oxidized electron carrier => 2-carboxy-1,4-naphthoquinone + a reduced two electron carrier (RXN-17066)
   no enzyme is linked to this step in the database
2. 2-carboxy-1,4-naphthoquinone + phytyl diphosphate + H+ => demethylphylloquinone + diphosphate + CO2 (EC 2.5.1.130; RXN-7568)
   enzyme: 1,4-dihydroxy-2-naphthoate phytyltransferase, encoded by OPUNC03G06300
3. demethylphylloquinone + NADPH + H+ => demethylphylloquinol + NADP+ (EC 1.6.5.12; RXN-17007)
   enzyme: demethylphylloquinone dehydrogenase, encoded by OPUNC06G06940
4. S-adenosyl-L-methionine + demethylphylloquinol => phylloquinol + S-adenosyl-L-homocysteine + H+ (EC 2.1.1.329; RXN-7569)
   enzyme: demethylphylloquinol methyltransferase, encoded by OPUNC04G15890

Genes (3): OPUNC03G06300, OPUNC06G06940, MENG

Identifier: PWY-5027
Synonyms: vitamin K1 biosynthesis; phylloquinone biosynthesis
Pathway class: Phylloquinol Biosynthesis; Vitamin Biosynthesis
Part of: superpathway of phylloquinol biosynthesis
Linked pathways: 1,4-dihydroxy-2-naphthoate -> 1,4-dihydroxy-2-naphthoate biosynthesis II (plants); chorismate -> chorismate biosynthesis I
Evidence in the reference record: computational

Summary (from the reference record of this pathway):
General background: Phylloquinone (vitamin K1, 2-methyl-3-phytyl-1,4-naphthoquinone) acts as the electron transfer cofactor A1 of photosystem I (PS I) in higher plants and cyanobacteria. In microbial organisms a very similar compound menaquinone (menaquinol-8 biosynthesis) plays an essential role in several anaerobic electron transport systems [PMID 8626063]. The chemical structure of menaquinone (vitamin K2) exhibits a partly unsaturated predominantly C-40 side chain whereas phylloquinone consists of a mostly saturated, C-20 phytyl side chain [PMID 15686525]. The biosynthesis of phylloquinone was studied in detail in the cyanobacteria Synechocystis sp. PCC 6803 and the genes encoding enzymes of this pathway were identified by comparison with genes encoding enzymes of the menaquinone biosynthetic pathway in Escherichia coli [PMID 8626063]. With the isolation and functional confirmation of the homolog genes in Synechocystis encoding for phytyl transferase, 1,4-dihydroxy-2-naphthoate synthase [PMID 10722690], 2-phytyl-1,4-naphthoquinone methyltransferase [PMID 11772039], SHCHC synthase and o-succinylbenzoic acid-CoA synthase most of the enzymatic steps of the phylloquinone bisoynthesis have been determined and proven to be highly identical with those in the menaquinone biosynthesis. The biosynthesis of certain components of the multienzyme complex PS I of cyanobacteria and plants such as phylloquinone have been found to follow analogous routes including corresponding enzymatic activities which reflects the function and phylogenetic origin of PS I in photosynthetic species. About the pathway: The enzymatic steps involved in the biosynthesis of phylloquinone in cyanobacteria and plants are almost identical to the biosynthetic route leading to the microbial complement menaquinone. However, it has been demonstrated in cell suspensions of Galium mollugo that the formation of the key intermediate 1,4-dihydroxy-2-naphtoate (DHNA) preferably occurs via 4-(2'-carboxyphenyl)-4-oxobutyryl CoA. The o-succinylbenzoate CoA ligase catalyzes the attachment of the CoA to the C1 of the side chain of o-succinylbenzoate (OSB), creating the "aliphatic" variant of o-succinylbenzoate-CoA instead of forming the "aromatic" isomer where the CoA ester is attached to the aromatic carboxyl group. The following reaction, the prenylation of DHNA is the discernible step between phylloquinone and menaquinone biosynthesis. The DHNA phytyltransferase catalyzes the attachment of a C-20 phytyl side chain leading to demethylphylloquinone [PMID 15686525], whereas the microbial DHNA octaprenyltransferase attaches a C-40 side chain forming demethylmenaquinone-8. It has been found that phylloquinone is not absolutely required for efficient electron transfer in PS I [PMID 10722690]. In Synechocystis sp. PCC 6803 benzoquinones such as plastoquinone-9, usually acting as secondary electron acceptor in PS II [PMID 11470786] [PMID 15681848] can efficiently replace phylloquinone in the A1-site of PS I as a one-electron cofactor. However, as shown in an Arabidopsis mutant the deficiency of phylloquinone causes distortions in the thylakoid structure of chloroplasts, may abolish PS I and affects the functionality of PS II [PMID 15686525].
